Organism: Canis familiaris

Inferred computationally, by protein orthology, from the curated human pathway; names of forms and residue numbers follow that pathway's proteins.

Steps, following the curated links (steps without a link are placed after those that make their inputs):

Reaction 1: PLK1 binds FOXM1
phospho-FOXM1 {O-phospho-L-threonine at 611} + phospho-PLK1 => p-T611-FOXM1:p-T210-PLK1
Takes place in: nucleoplasm
Where:
  phospho-PLK1: with O-phospho-L-threonine at 210
  p-T611-FOXM1:p-T210-PLK1 = complex of phospho-FOXM1 {O-phospho-L-threonine at 611}, phospho-PLK1
PMID: 19160488
Follows, from another pathway: CCNA:CDK1/2 complexes and CCNB1:CDK1 complexes phosphorylate FOXM1; Cytosolic PLK1 translocates to the nucleus
Followed by: step 2

Reaction 2: PLK1 phosphorylates FOXM1
2 ATP + p-T611-FOXM1:p-T210-PLK1 => 2 ADP + phospho-FOXM1 {O-phospho-L-threonine at 611, O-phospho-L-serine at 730, O-phospho-L-serine at 739} + phospho-PLK1
Takes place in: nucleoplasm
Catalysed by: p-T611-FOXM1:p-T210-PLK1, protein serine/threonine kinase activity (EC 2.7.11.-)
PMID: 19160488

Reaction 3: Activation of Cdc25C
ATP + CDC25C => phospho-CDC25C {O-phospho-L-serine at 198} + ADP
Takes place in: cytosol
Catalysed by: phospho-PLK1, protein serine/threonine kinase activity (EC 2.7.11.-)
PMID: 11408585, 8703070, 11897663
Leads on, in another pathway, to: Translocation of active Cdc25C to the nucleus; Translocation of Cdc25 to the nucleus

Reaction 4: Inactivation of Myt1 kinase
ATP + PKMYT1 => p-PKMYT1 + ADP
Takes place in: nucleoplasm
Catalysed by: phospho-PLK1, protein serine/threonine kinase activity (EC 2.7.11.-)
Where:
  p-PKMYT1: with phosphorylated residue
PMID: 12738781, 15692562
Follows, from another pathway: Cytosolic PLK1 translocates to the nucleus
Leads on, in another pathway, to: Dephosphorylation of cytoplasmic Cyclin B1/B2:phospho-Cdc2 (Thr 14, Tyr 15) complexes by CDC25B

Reaction 5: Inactivation of Wee1 kinase
ATP + WEE1 => p-S53-WEE1 + ADP
Takes place in: nucleoplasm
Catalysed by: phospho-PLK1, protein serine/threonine kinase activity (EC 2.7.11.-)
Where:
  p-S53-WEE1: with O-phospho-L-serine at 53
PMID: 15070733, 7681363, 15037762, 8515817
Follows, from another pathway: Cytosolic PLK1 translocates to the nucleus
Leads on, in another pathway, to: Dephosphorylation of nuclear Cyclin B1:phospho-Cdc2 (Thr 14, Tyr15) complexes by Cdc25 phosphatases

Participating genes (5): CDC25C, FOXM1, PKMYT1, PLK1, WEE1

Name of the pathway: Polo-like kinase mediated events
Reactome R-CFA-156711; GO: regulation of cell cycle (GO:0051726)

Parent pathway: G2/M Transition

PMID: 15070733, 15654331, 19160488, 15692562, 23109430, 22391450